# Ether lipid metabolism - Leifsonia shinshuensis
KEGG pathway lse00565
Organism: Leifsonia shinshuensis (Prokaryotes > Bacteria > Actinomycetota > Leifsonia)
The steps and any description are KEGG's general ones. This genome's genes are matched to them by orthology.
Only part of this genome's gene assignments is listed here.
Class: Metabolism > Lipid metabolism

Reactions:
O-1-Alk-1-enyl-2-acyl-sn-glycero-3-phosphoethanolamine => 1-Alkenyl-2-acylglycerol. O-1-Alk-1-enyl-2-acyl-sn-glycero-3-phosphoethanolamine + H2O <=> 1-Alkenyl-2-acylglycerol + Ethanolamine phosphate (R07381, EC 3.1.4.3). Catalysed by phospholipase C: F1C12_04470, F1C12_15285.
